5-phospho-alpha-D-ribose 1-diphosphate biosynthesis in Xenorhabdus nematophila ATCC 19061

Class: Metabolic intermediate biosynthesis. Proteins placed by automatic annotation (unreviewed entries).

Sub-pathway: 5-phospho-alpha-D-ribose 1-diphosphate from D-ribose 5-phosphate (route I)
Step 1 of 1: ribose-phosphate diphosphokinase (EC 2.7.6.1). Genes: prs (XNC1_2107, D3VEQ5)
  D-ribose 5-phosphate + ATP = 5-phospho-alpha-D-ribose 1-diphosphate + AMP + H(+) [RHEA:15609]

Not placed at a step:
Member: phosphopentomutase (EC 5.4.2.7). Genes: deoB (XNC1_3806, D3VB62)
  alpha-D-ribose 1-phosphate = D-ribose 5-phosphate [RHEA:18793]
  2-deoxy-alpha-D-ribose 1-phosphate = 2-deoxy-D-ribose 5-phosphate [RHEA:27658]
